Carbohydrate-active enzymes of one genome, by CAZy family (locus or protein name [GenBank protein]).
Glycoside Hydrolases (GH) in 31 proteins; GlycosylTransferases (GT) in 35 proteins; Polysaccharide Lyases (PL) in 2 proteins; Carbohydrate Esterases (CE) in 3 proteins; Auxiliary Activitys (AA) in 2 proteins; Carbohydrate-Binding Modules (CBM) in 9 proteins

GH1 (2): ND447_09790 [UZX70549.1]; ND447_06740 [UZX73022.1]
GH2 (2): ND447_04710 [UZX72652.1]; ND447_10410 [UZX70658.1]
GH3 (1): ND447_06625 (NagZ) [UZX73001.1]
GH4 (1): ND447_00805 [UZX71980.1]
GH8 (1): ND447_00365 (BcsZ) [UZX71893.1]
GH13 (1): ND447_14900 (TreC) [UZX71436.1]
GH18 (1): ND447_09870 [UZX70565.1]
GH20 (1): ND447_04985 [UZX72698.1]
GH23 (4): ND447_12670 (MltF) [UZX71063.1]; ND447_02475 (SltY) [UZX72263.1]; ND447_14060 (MltC) [UZX71299.1]; ND447_08975 [UZX70396.1]
GH23+CBM50+CBM50 (1): ND447_03800 (MltD) [UZX72489.1]
GH24 (2): ND447_09285 [UZX70452.1]; ND447_07625 [UZX73178.1]
GH73 (1): ND447_10180 (FlgJ) [UZX70615.1]
GH77 (1): ND447_00585 (MalQ) [UZX71936.1]
GH102 (1): ND447_13515 (MltA) [UZX71200.1]
GH103 (1): ND447_11835 (MltB) [UZX70918.1]
GH105 (1): ND447_02255 [UZX72230.1]
GH154 (1): ND447_02270 [UZX72233.1]
GH186 (1): ND447_06435 [UZX72963.1]
GHnc (4): ND447_17385 [UZX73539.1]; ND447_17605 [UZX73657.1]; ND447_03350 [UZX72418.1]; ND447_06580 (MltG) [UZX72992.1]
GT2 (9): ND447_04690 [UZX72649.1]; ND447_16660 [UZX71741.1]; ND447_14080 (fragment) [UZX71300.1]; ND447_00890 [UZX71995.1]; ND447_06440 (MdoH) [UZX72964.1]; ND447_08830 (ArnC) [UZX70372.1]; ND447_14515 [UZX71372.1]; ND447_11295 [UZX70816.1]; ND447_00355 (BcsA) [UZX71892.1]
GT4 (1): ND447_01335 [UZX72077.1]
GT5 (1): ND447_00545 (GlgA) [UZX71928.1]
GT9 (4): ND447_16645 (RfaF) [UZX71738.1]; ND447_00885 [UZX71994.1]; ND447_02290 (RfaQ) [UZX72237.1]; ND447_16650 (RfaC) [UZX71739.1]
GT19 (1): ND447_13355 (LpxB) [UZX71169.1]
GT26 (1): ND447_16125 (RffM) [UZX71647.1]
GT28 (1): ND447_02835 (MurG) [UZX72328.1]
GT30 (1): ND447_16655 (WaaA) [UZX71740.1]
GT32 (2): ND447_15285 (fragment) [UZX71507.1]; ND447_15290 (fragment) [UZX71508.1]
GT35 (3): ND447_04660 [UZX72644.1]; ND447_00550 (GlgP) [UZX71929.1]; ND447_00580 (MalP) [UZX71935.1]
GT51 (4): ND447_03080 (MrcB) [UZX72373.1]; ND447_14720 (MtgA) [UZX71401.1]; ND447_12505 (PbpC) [UZX71031.1]; ND447_00695 (MrcA) [UZX71958.1]
GT56 (1): ND447_16135 [UZX71649.1]
GT83 (1): ND447_08815 (ArnT) [UZX70369.1]
GT119 (2): ND447_02830 (FtsW) [UZX72327.1]; ND447_04815 (MrdB) [UZX72671.1]
GT120 (1): ND447_16130 (WzyE) [UZX71648.1]
GT121 (2): ND447_02295 [UZX72238.1]; ND447_10265 [UZX70632.1]
PL8 (2): ND447_02195 [UZX72218.1]; ND447_02180 [UZX72215.1]
CE9 (2): ND447_04955 (NagA) [UZX72693.1]; ND447_02240 (NagA) [UZX72227.1]
CE11 (1): ND447_02865 (LpxC) [UZX72334.1]
AA10 (1): ND447_01405 [UZX72089.1]
AA10+CBM5 (1): ND447_03500 (GbpA) [UZX72446.1]
CBM5+CBM5 (1): ND447_16225 [UZX71666.1]
CBM34+GH13 (1): ND447_04035 (MalZ) [UZX72530.1]
CBM48+GH13 (2): ND447_00535 (GlgX) [UZX71926.1]; ND447_00530 (GlgB) [UZX71925.1]
CBM50 (2): ND447_03250 (NlpD) [UZX72404.1]; ND447_07365 (MepM) [UZX73132.1]
CBM50+CBM50 (1): ND447_01520 (AmiB) [UZX73338.1]

The entry described above is Yersinia ruckeri NVI-4570.